Organism: Mangrovibacterium marinum. Proteins placed by automatic annotation (unreviewed entries).

Sub-pathway: 2-dehydro-3-deoxy-D-gluconate from pectin
Step 1 of 5: pectinesterase (EC 3.1.1.11). Genes: C8N47_10393 (A0A2T5C4L9), C8N47_10395 (A0A2T5C4P5)
  [(1->4)-alpha-D-galacturonosyl methyl ester](n) + n H2O = [(1->4)-alpha-D-galacturonosyl](n) + n methanol + n H(+) [RHEA:22380]
Step 4 of 5: 5-dehydro-4-deoxy-D-glucuronate isomerase (EC 5.3.1.17). Genes: kduI (C8N47_10559, A0A2T5C3C0)
  5-dehydro-4-deoxy-D-glucuronate = 3-deoxy-D-glycero-2,5-hexodiulosonate [RHEA:23896]

Pathway: pectin degradation (glycan metabolism) in Mangrovibacterium marinum.
